Biotin biosynthesis in Emergomyces pasteurianus Ep9510

Class: Cofactor biosynthesis. Proteins placed by automatic annotation (unreviewed entries).

Other members. Genes: AJ78_03555 (A0A1J9PIF6), AJ78_03554 (A0A1J9QJA2)
